# Atrazine degradation - Candidatus Solibacter usitatus
KEGG pathway sus00791
Organism: Candidatus Solibacter usitatus (Prokaryotes > Bacteria > Acidobacteriota > Solibacter)
Projected from a reference pathway through KEGG orthologs, so not all of it need apply to this organism.
Class: Metabolism > Xenobiotics biodegradation and metabolism

## Reactions
  Urea => Urea-1-carboxylate. ATP + Urea + HCO3- <=> ADP + Orthophosphate + Urea-1-carboxylate (R00774, EC 6.3.4.6). Catalysed by urea/guanidine carboxylase: Acid_0866.
  Urea-1-carboxylate => CO2. Urea-1-carboxylate + H2O <=> 2 CO2 + 2 Ammonia (R00005, EC 3.5.1.54). Catalysed by allophanate hydrolase: Acid_0865, Acid_3428.
  1-Carboxybiuret => Urea-1,3-dicarboxylate. 1-Carboxybiuret + H2O <=> Urea-1,3-dicarboxylate + Ammonia (R12333, EC 3.5.1.131). Catalysed by 1-carboxybiuret hydrolase: Acid_6116.
  ATP + Guanidine + HCO3- <=> ADP + Orthophosphate + Carboxyguanidine (R13626, EC 6.3.4.26). Catalysed by urea/guanidine carboxylase: Acid_0866.
  Carboxyguanidine + H2O <=> Urea-1-carboxylate + Ammonia (R13628, EC 3.5.1.140). Catalysed by carboxyguanidine deiminase: Acid_0868; carboxyguanidine deiminase: Acid_0867.
